One subsystem of EMBL GEMs Nitrosomonas halophila Nm1, a genome-scale metabolic model of Nitrosomonas halophila Nm1: 5 reactions and 3 genes.
The model file names no subsystems; reactions are grouped by the subsystem or pathway that their identifiers have in BiGG, VMH, KEGG or MetaCyc, so a group may be only a fragment of its pathway.

reaction | equation | compartment | EC | gene rule | PMID
Hydroxymethylpyrimidine kinase (CTP) | 4-Amino-5-hydroxymethyl-2-methylpyrimidine + CTP → 4-Amino-2-methyl-5-phosphomethylpyrimidine + CDP + H+ | cytosol | - | WP_090411436.1 | -
Hydroxymethylpyrimidine kinase (UTP) | 4-Amino-5-hydroxymethyl-2-methylpyrimidine + UTP → 4-Amino-2-methyl-5-phosphomethylpyrimidine + H+ + UDP | cytosol | - | WP_090411436.1 | -
Hydroxymethylpyrimidine kinase (GTP) | 4-Amino-5-hydroxymethyl-2-methylpyrimidine + GTP → 4-Amino-2-methyl-5-phosphomethylpyrimidine + GDP + H+ | cytosol | - | WP_090411436.1 | -
2C-methyl-D-erythritol 2,4 cyclodiphosphate dehydratase | 2-C-methyl-D-erythritol 2,4-cyclodiphosphate + H+ + Ferredoxin (reduced form 4:2) → 1-hydroxy-2-methyl-2-(E)-butenyl 4-diphosphate + H2O + Ferredoxin (oxidized form 4:2) | cytosol | - | WP_090412862.1 | -
Phosphopantothenate-cysteine ligase | D-4'-Phosphopantothenate + CTP + L-Cysteine → N-((R)-4-Phosphopantothenoyl)-L-cysteine + CDP + H+ + Phosphate | cytosol | 6.3.2.5 | WP_090410865.1 | -

Genes: WP_090411436.1, WP_090412862.1, WP_090410865.1

Subsystem: Vitamins and Cofactor Biosynthesis